Phenylalanine metabolism - Aeromonas rivuli
KEGG pathway ariv00360
Organism: Aeromonas rivuli (Prokaryotes > Bacteria > other Gammaproteobacteria > Aeromonas)
Genes are placed on KEGG's reference pathway by orthology. The organism may not use every step.
Class: Metabolism > Amino acid metabolism

## Reactions
Phenylpyruvate <=> L-Phenylalanine. L-Phenylalanine + 2-Oxoglutarate <=> Phenylpyruvate + L-Glutamate (R00694, EC 2.6.1.1, 2.6.1.57, 2.6.1.9). Catalysed by aspartate aminotransferase: KYK33_07875; histidinol-phosphate aminotransferase: hisC (KYK33_10750); aromatic-amino-acid transaminase: KYK33_17535.
D-Phenylalanine => Phenylpyruvate. D-Phenylalanine + H2O + Quinone <=> Phenylpyruvate + Ammonia + Hydroquinone (R01374, EC 1.4.5.1). Catalysed by D-amino-acid dehydrogenase: KYK33_11590.
Phenylpyruvate => 2-Hydroxyphenylacetate. Phenylpyruvate + Oxygen <=> 2-Hydroxyphenylacetate + CO2 (R01372, EC 1.13.11.27). Catalysed by 4-hydroxyphenylpyruvate dioxygenase: hppD (KYK33_08635).
2-Phenylacetamide => Phenylacetic acid. 2-Phenylacetamide + H2O <=> Phenylacetic acid + Ammonia (R02540, EC 3.5.1.4). Catalysed by amidase: KYK33_16970.
L-Phenylalanine => N-Acetyl-L-phenylalanine. Acetyl-CoA + L-Phenylalanine <=> CoA + N-Acetyl-L-phenylalanine (R00693, EC 2.3.1.53). Catalysed by L-phenylalanine/L-methionine N-acetyltransferase: KYK33_18330.
L-Phenylalanine => 2-Phenylacetamide. L-Phenylalanine + Oxygen <=> 2-Phenylacetamide + CO2 (R00698, EC 1.11.1.21). Catalysed by catalase-peroxidase: katG (KYK33_01620).
L-Phenylalanine => L-Tyrosine. Tetrahydrobiopterin + L-Phenylalanine + Oxygen <=> Dihydrobiopterin + L-Tyrosine + H2O (R01795, EC 1.14.16.1). Catalysed by phenylalanine-4-hydroxylase: phhA (KYK33_08955).
